Regulon: Sevir.9G064100 targets
Species: Setaria viridis
Database: PlantRegMap
Method: promoter motif matches that lie in conserved elements or pass the FunTFBS conservation filter

Targets with a functional binding site (FunTFBS) (20):
Sevir.1G020100, Sevir.1G068600, Sevir.1G333300, Sevir.2G402800, Sevir.3G008000, Sevir.3G008100, Sevir.3G023100, Sevir.3G280700, Sevir.4G209700, Sevir.4G300600, Sevir.5G401400, Sevir.5G433500, Sevir.5G473900, Sevir.6G173000, Sevir.7G283000, Sevir.9G080200, Sevir.9G085700, Sevir.9G300500, Sevir.9G401300, Sevir.9G525500

Targets with a motif in a conserved element (81):
Sevir.9G093500, Sevir.3G263400, Sevir.1G055900, Sevir.9G205300, Sevir.2G394600, Sevir.9G553200, Sevir.5G466300, Sevir.8G007300, Sevir.4G136300, Sevir.2G278100, Sevir.3G345200, Sevir.1G288200, Sevir.2G267700, Sevir.1G009200, Sevir.3G376500, Sevir.4G015400, Sevir.1G225700, Sevir.3G360300, Sevir.5G038600, Sevir.8G018800, Sevir.9G481100, Sevir.9G300900, Sevir.9G357100, Sevir.6G068300, Sevir.5G210700,
Sevir.5G087100, Sevir.2G141500, Sevir.7G318700, Sevir.2G060700, Sevir.7G226300, Sevir.5G373600, Sevir.1G011900, Sevir.1G370500, Sevir.4G044400, Sevir.2G317200, Sevir.9G154400, Sevir.2G068500, Sevir.9G561600, Sevir.2G092500, Sevir.4G292400, Sevir.2G190300, Sevir.5G427300, Sevir.9G323100, Sevir.5G469700, Sevir.8G007200, Sevir.3G109900, Sevir.3G241000, Sevir.3G189300, Sevir.7G317400, Sevir.2G184000,
Sevir.3G020500, Sevir.9G142200, Sevir.1G284400, Sevir.4G187800, Sevir.1G041900, Sevir.5G139100, Sevir.9G504000, Sevir.9G308000, Sevir.9G093600, Sevir.1G024600, Sevir.9G027300, Sevir.6G082100, Sevir.3G249500, Sevir.3G125500, Sevir.3G333500, Sevir.2G389300, Sevir.5G412600, Sevir.2G252900, Sevir.1G068800, Sevir.3G333400, Sevir.9G442300, Sevir.5G399900, Sevir.5G145900, Sevir.1G360700, Sevir.9G118400,
Sevir.6G243800, Sevir.9G052900, Sevir.9G117900, Sevir.9G058200, Sevir.9G529500, Sevir.9G578000
